Lipoprotein biosynthesis (N-acyl transfer) in Geodermatophilus saharensis

Class: Protein modification. Proteins placed by automatic annotation (unreviewed entries).

Member: apolipoprotein N-acyltransferase (EC 2.3.1.269). Genes: lnt (SAMN04488107_2122, A0A239DDL1)
  N-terminal S-1,2-diacyl-sn-glyceryl-L-cysteinyl-[lipoprotein] + a glycerophospholipid = N-acyl-S-1,2-diacyl-sn-glyceryl-L-cysteinyl-[lipoprotein] + a 2-acyl-sn-glycero-3-phospholipid + H(+) [RHEA:48228]
